Organism: Vanilla planifolia
Source: MapMan bin assignment (PLAZA 5.0)

Genes assigned to this bin (2):
- HPP92_017532
- HPP92_019326

MapMan bin: Polyamine metabolism > spermidine biosynthesis > thermospermine synthase
Identifier: 8.2.4
Parent bin: Polyamine metabolism > spermidine biosynthesis
